TCA cycle in Cryptobacterium curtum DSM 15641

Genome GCF_000023845.1 (Actinomycetota); 5 of 16 orthologous groups present.

- GltA, Citrate synthase (COG0372; EC 2.3.3.16): CCUR_RS06355 (WP_015778821.1, 451 aa)
- AcnA, Aconitase A (COG1048; EC 4.2.1.3): CCUR_RS01175 (WP_049754313.1, 928 aa)
- LeuB, Isocitrate dehydrogenase (COG0473; EC 1.1.1.42): CCUR_RS01170 (WP_012802655.1, 364 aa), CCUR_RS02180 (WP_012802850.1, 375 aa)
- SdhA, Succinate dehydrogenase, flavoprotein subunit (COG1053; EC 1.3.5.1): CCUR_RS00750 (WP_012802575.1, 501 aa), CCUR_RS00850 (WP_012802595.1, 597 aa), CCUR_RS03060 (WP_012803022.1, 570 aa), CCUR_RS04270 (WP_012803253.1, 588 aa), CCUR_RS04935 (WP_012803376.1, 623 aa), CCUR_RS05020 (WP_012803392.1, 603 aa), CCUR_RS05795 (WP_015778715.1, 504 aa), CCUR_RS06200 (WP_015778792.1, 566 aa), CCUR_RS06675 (WP_015778882.1, 616 aa), CCUR_RS06740 (WP_015778894.1, 549 aa)
- SdhB/FrdB, Succinate dehydrogenase, Fe-S protein subunit (COG0479; EC 1.3.5.1): CCUR_RS03065 (WP_012803023.1, 328 aa)
Not found in this genome: AcnB (COG1049), Icd (COG0538), IcdM (COG2838), SucA (COG0567), SucD (COG0074), SucC (COG0045), TtdA (COG1951), FumA (COG1838), FumC (COG0114), Mdh (COG0039), AllD (COG2055)
